Pentose phosphate pathway in Gephyromycinifex aptenodytis NJES-13

Genome GCF_012277275.1 (Actinomycetota); 7 of 8 orthologous groups present.

- Zwf, Glucose-6-phosphate dehydrogenase (COG0364; EC 1.1.1.49): G9V96_RS09205 (WP_168582761.1, 457 aa), G9V96_RS10080 (WP_168582911.1, 465 aa)
- Pgl, 6-phosphogluconolactonase (COG0363; EC 3.1.1.31): G9V96_RS09945 (WP_168582888.1, 261 aa)
- Gnd, 6-phosphogluconate dehydrogenase (COG0362; EC 1.1.1.44): G9V96_RS11490 (WP_168583144.1, 536 aa)
- Rpe, Ribulose-5-phosphate 3-epimerase (COG0036; EC 5.1.3.1): G9V96_RS00375 (WP_168581261.1, 219 aa)
- RpiB, Ribose 5-phosphate isomerase B (COG0698; EC 5.3.1.6): G9V96_RS03640 (WP_168581822.1, 153 aa)
- TktA, Transketolase (COG0021; EC 2.2.1.1): G9V96_RS02225 (WP_168581576.1, 709 aa)
- TalB, Transaldolase (COG0176; EC 2.2.1.2): G9V96_RS02230 (WP_168581577.1, 370 aa), G9V96_RS08735 (WP_168582686.1, 355 aa)
Not found in this genome: RpiA (COG0120)
